Fatty acid biosynthesis in Pseudooceanicola albus

Class: Lipid metabolism. Proteins placed by automatic annotation (unreviewed entries).

Member: enoyl-[acyl-carrier-protein] reductase (NADH) (EC 1.3.1.9). Genes: fabI (GR170_07475, A0A6L7G2J1), fabI (GR170_22520, A0A6L7G8Q0), GR170_25130 (A0A6L7GA76)
  a 2,3-saturated acyl-[ACP] + NAD(+) = a (2E)-enoyl-[ACP] + NADH + H(+) [RHEA:10240]
Member: beta-ketoacyl-[acyl-carrier-protein] synthase III (EC 2.3.1.180). Genes: fabH (GR170_00495, A0A6L7FYU4)
  malonyl-[ACP] + acetyl-CoA + H(+) = 3-oxobutanoyl-[ACP] + CO2 + CoA [RHEA:12080]
Member: 3-hydroxyacyl-[acyl-carrier-protein] dehydratase (EC 4.2.1.59). Genes: fabA (GR170_25120, A0A6L7GBM9)
  a (3R)-hydroxyacyl-[ACP] = a (2E)-enoyl-[ACP] + H2O [RHEA:13097]
Member: 3-oxoacyl-[acyl-carrier-protein] reductase (EC 1.1.1.100). Genes: fabG (GR170_23655, A0A6L7G9F5)
  a (3R)-hydroxyacyl-[ACP] + NADP(+) = a 3-oxoacyl-[ACP] + NADPH + H(+) [RHEA:17397]
Member: beta-ketoacyl-[acyl-carrier-protein] synthase I (EC 2.3.1.41); beta-ketoacyl-[acyl-carrier-protein] synthase II (EC 2.3.1.179). Genes: fabF (GR170_23665, A0A6L7GC03)
  a fatty acyl-[ACP] + malonyl-[ACP] + H(+) = a 3-oxoacyl-[ACP] + holo-[ACP] + CO2 [RHEA:22836]
  (9Z)-hexadecenoyl-[ACP] + malonyl-[ACP] + H(+) = 3-oxo-(11Z)-octadecenoyl-[ACP] + holo-[ACP] + CO2 [RHEA:55040]
Other members. Genes: accB (GR170_14510, A0A6L7G3X1), GR170_08055 (A0A6L7G560), acpP (GR170_23660, A0A6L7G9X4)
